2315729.3 (emmamglass/ProbioticsAndWomensHealth): Cysteine and methionine metabolism
Organism: Paenibacillus ottowii
40 reactions and 53 genes.
The model file names no subsystems; reactions are grouped by the subsystem or pathway that their identifiers have in BiGG, VMH, KEGG or MetaCyc, so a group may be only a fragment of its pathway.
Gene identifiers with a prefix, such as ppoy:RE92_09445, appear to be sequence matches in KEGG and can belong to other species.

1. 3-Mercaptolactate:NAD+ oxidoreductase (rxn02228_c), EC 1.1.1.27
   3-Mercaptolactate + NAD <=> Mercaptopyruvate + NADH + H+  (cytosol)
   Genes: ppoy:RE92_09445 or ppy:PPE_02467

2. 3-Mercaptopyruvate:cyanide sulfurtransferase (rxn02229_c), EC 2.8.1.2
   Sulfite + Mercaptopyruvate <=> Pyruvate + H2S2O3  (cytosol)
   Genes: ppm:PPSC2_17490

3. L-Cystine L-Cysteine-Lyase (Deaminating) (rxn01735_c), EC 4.4.1.1, 4.4.1.8
   L-Cystine + H2O <=> Thiocysteine + NH3 + Pyruvate  (cytosol)
   Genes: ppm:PPSC2_07250 or tta:Theth_1508 or ppq:PPSQR21_021960

4. CGT (rxn34671_c), EC 2.6.1.1, 2.6.1.3
   L-Glutamate + Mercaptopyruvate <=> 2-Oxoglutarate + L-Cysteine  (cytosol)
   Genes: tphg:FUT81_09625

5. 2-keto-4-methylthiobutyrate transamination (rxn32249_c), EC 2.6.1.5, 2.6.1.57
   4-methylthio 2-oxobutyrate + L-Glutamate <=> L-Methionine + 2-Oxoglutarate  (cytosol)
   Genes: ppq:PPSQR21_028480 or ppm:PPSC2_18090 or mdv:C5Q96_00430

6. L-Cysteate:2-oxoglutarate aminotransferase (rxn33740_c), EC 2.6.1.1
   L-Cysteate + 2-Oxoglutarate <=> 3-Sulfopyruvate + L-Glutamate  (cytosol)
   Genes: tphg:FUT81_09625

7. 3-Sulfino-L-Alanine:2-Oxoglutarate Aminotransferase (rxn33295_c), EC 2.6.1.1
   3-Sulfinoalanine + 2-Oxoglutarate <=> 3-Sulfinopyruvate + L-Glutamate  (cytosol)
   Genes: tphg:FUT81_09625

8. (R)-2-hydroxyacid:NAD+ oxidoreductase (rxn04934_c), EC 1.1.1.272, 1.1.1.337
   (2R)-3-Sulfolactate + NAD <=> NADH + H+ + 3-Sulfopyruvate  (cytosol)
   Genes: ppm:PPSC2_08310

9. L-Methionine methanethiol-lyase (deaminating) (rxn30731_c), EC 4.4.1.11
   H2O + L-Methionine => MTTL + NH3 + 2-Oxobutyrate  (cytosol)
   Genes: mhd:Marky_1674

10. 5-Methyltetrahydrofolate:L-homocysteine S-methyltransferase (rxn35345_c), EC 2.1.1.13
   5-Methyltetrahydrofolate + Homocysteine <=> L-Methionine + Tetrahydrofolate  (cytosol)
   Genes: ppm:PPSC2_13700 or daa:AKL17_2636

11. L-methionine:oxidized-thioredoxin S-oxidoreductase (rxn06077_c), EC 1.8.4.13, 1.8.4.14
   H2O + L-Methionine + trdox <=> L-Methionine S-oxide + trdrd  (cytosol)
   Genes: pkb:B4V02_21720

12. Methionine Adenosyltransferase (rxn28979_c), EC 2.5.1.6
   H2O + ATP + L-Methionine => Phosphate + PPi + S-Adenosyl-L-methionine + H+  (cytosol)
   Genes: ppm:PPSC2_23125

13. Adenosylmethionine Decarboxylase (rxn32132_c), EC 4.1.1.50
   S-Adenosyl-L-methionine + H+ => CO2 + S-Adenosylmethioninamine  (cytosol)
   Genes: ppy:PPE_01306 or ppol:X809_35540

14. Putrescine Aminopropyltransferase (rxn28988_c), EC 2.5.1.16
   S-Adenosylmethioninamine + Putrescine <=> 5-Methylthioadenosine + Spermidine + H+  (cytosol)
   Genes: ppeo:ABE82_00610 or ppm:PPSC2_11545

15. S-Adenosylmethioninamine:Spermidine 3-Aminopropyltransferase (rxn34576_c), EC 2.5.1.16, 2.5.1.22
   Spermine + H+ + 5-Methylthioadenosine <=> Spermidine + S-Adenosylmethioninamine  (cytosol)
   Genes: ppeo:ABE82_00610 or ppm:PPSC2_11545

16. 5'-methylthioadenosine nucleosidase (rxn30734_c), EC 3.2.2.16, 3.2.2.9
   H2O + 5-Methylthioadenosine <=> Adenine + 5-Methylthio-D-ribose  (cytosol)
   Genes: ppm:PPSC2_15615

17. S-Methyl-5'-Thioadenosine:Phosphate S-Methyl-5-Thio-Alpha-D-Ribosyl-Transferase (rxn01022_c), EC 2.4.2.28
   methylthioribose-1-phosphate + Adenine => Phosphate + 5-Methylthioadenosine  (cytosol)
   Genes: thef:E1B22_09150 or tmr:Tmar_1098

18. S-Adenosyl-L-homocysteine homocysteinylribohydrolase (rxn00143_c), EC 3.2.2.9
   H2O + S-Adenosyl-homocysteine <=> S-Ribosylhomocysteine + Adenine  (cytosol)
   Genes: ppm:PPSC2_15615

19. S-(5-deoxy-D-ribos-5-yl)-L-homocysteine homocysteine-lyase[(4S)-4,5-dihydroxypentan-2,3-dione-forming] (rxn14169_c), EC 4.4.1.21
   S-Ribosylhomocysteine => N-(3-Oxododecanoyl)homoserine lactone + Homocysteine  (cytosol)
   Genes: ppm:PPSC2_03025

20. 5-Methyltetrahydropteroyltriglutamate---Homocysteine S-Methyltransferase (rxn35284_c), EC 2.1.1.14
   5-Methyltetrahydropteroyltri-L-glutamate + Homocysteine => Tetrahydropteroyltri-L-glutamate + L-Methionine  (cytosol)
   Genes: ppm:PPSC2_08500 or ppo:PPM_4734

21. S-Adenosyl-L-methionine:L-homocysteine S-methyltransferase (rxn00452_c), EC 2.1.1.10
   S-Adenosyl-L-methionine + Homocysteine => S-Adenosyl-homocysteine + L-Methionine + H+  (cytosol)
   Genes: ppoy:RE92_12530

22. DNA (cytosine-5-)-methyltransferase (rxn35283_c), EC 2.1.1.37
   DNA cytosine + S-Adenosyl-L-methionine <=> DNA 5-methylcytosine + S-Adenosyl-homocysteine + H+  (cytosol)
   Genes: bti:BTG_07220 or mani:DP067_03585 or rch:RUM_11950

23. ADENOSYLHOMOCYSTEINASE-RXN (rxn33400_c), EC 3.3.1.1
   H2O + S-Adenosyl-homocysteine <=> Homocysteine + Adenosine  (cytosol)
   Genes: ppoy:RE92_20435

24. ATP:S5-methyl-5-thio-D-ribose 1-phosphotransferase (rxn02894_c), EC 2.7.1.100
   5-Methylthio-D-ribose + ATP => ADP + H+ + methylthioribose-1-phosphate  (cytosol)
   Genes: ppq:PPSQR21_016260

25. 5-Methylthio-5-deoxy-D-ribose-1-phosphate ketol-isomerase (rxn03057_c), EC 5.3.1.23
   methylthioribose-1-phosphate <=> methylthioribulose-1-phosphate  (cytosol)
   Genes: ppq:PPSQR21_016250 or aae:aq_2114

26. S-Methyl-5-thio-D-ribulose-1-phosphate hydro-lyase (rxn05104_c), EC 4.2.1.109
   methylthioribulose-1-phosphate => 2,3-diketo5-methylthio-1-phosphopentane + H2O  (cytosol)
   Genes: ppoy:RE92_22365

27. 2,3-Diketo-5-Methylthiopentyl-1-Phosphate Keto---Enol-Isomerase (rxn05105_c), EC 3.1.3.77, 5.3.2.5
   2,3-diketo5-methylthio-1-phosphopentane <=> 2-Hydroxy-3-keto-5-methylthiopentenyl-1-phosphate  (cytosol)
   Genes: ppoy:RE92_22375

28. 2-hydroxy-3-keto-5-methylthiopentenyl-1-phosphate phophatase (rxn32987_c), EC 3.1.3.77, 3.1.3.87
   2-Hydroxy-3-keto-5-methylthiopentenyl-1-phosphate + H2O => 1,2-dihydroxy-3-keto-5-methylthiopentene + Phosphate  (cytosol)
   Genes: ppol:X809_30755

29. 1,2-Dihydroxy-5-(Methylthio)Pent-1-En-3-One:Oxygen Oxidoreductase (rxn32462_c), EC 1.13.11.54
   O2 + 1,2-dihydroxy-3-keto-5-methylthiopentene => Formate + 2 H+ + 4-methylthio 2-oxobutyrate  (cytosol)
   Genes: ppy:PPE_02563

30. O-Acetyl-L-Homoserine Succinate-Lyase (Adding Cysteine) (rxn33298_c), EC 2.5.1.48
   O-Acetyl-L-homoserine + L-Cysteine => Acetate + H+ + Cystathionine  (cytosol)
   Genes: ppq:PPSQR21_015370 or tma:TM1270

31. O-Succinylhomoserine (Thiol)-Lyase (rxn28045_c), EC 2.5.1.48, 4.2.99.9
   L-Cysteine + O-Succinyl-L-homoserine => (2R)-2-azaniumyl-4-{[(2R)-2-azaniumyl-2-carboxylatoethyl]sulfanyl}butanoate + Succinate + H+  (cytosol)
   Genes: ppq:PPSQR21_015370 or tma:TM1270

32. Beta-cystathionase (rxn30634_c), EC 4.4.1.8
   H2O + (2R)-2-azaniumyl-4-{[(2R)-2-azaniumyl-2-carboxylatoethyl]sulfanyl}butanoate => NH3 + Pyruvate + Homocysteine  (cytosol)
   Genes: ppm:PPSC2_07250 or tta:Theth_1508

33. L-Cysteine Hydrogen-Sulfide-Lyase (Deaminating; Pyruvate-Forming) (rxn33352_c), EC 4.1.99.1, 4.4.1.1, 4.4.1.28
   H2O + L-Cysteine => NH3 + Pyruvate + H+ + H2S  (cytosol)
   Genes: ppm:PPSC2_07250 or tta:Theth_1508 or ppq:PPSQR21_021960

34. O-Acetyl-L-Homoserine:Hydrogen Sulfide S-(3-Amino-3-Carboxypropyl)Transferase (rxn35281_c), EC 2.5.1.49, 4.2.99.10
   H2S + O-Acetyl-L-homoserine => Homocysteine + Acetate  (cytosol)
   Genes: mgy:MGMSRv2__0393 or ppoy:RE92_09110

35. Cysteine Synthase (rxn32343_c), EC 2.5.1.47, 2.5.1.65
   H2S + O-Acetyl-L-serine => Acetate + L-Cysteine  (cytosol)
   Genes: bph:Bphy_7479 or ppm:PPSC2_04685 or ppq:PPSQR21_000640 or toc:Toce_0711 or ppm:PPSC2_15930 or pfla:Pflav_073950

36. L-Serine hydro-lyase (deaminating) (rxn00426_c), EC 4.3.1.17
   L-Serine <=> Dehydroalanine + H2O  (cytosol)
   Genes: ppq:PPSQR21_003940 or ppm:PPSC2_02160

37. Serine Acetyltransferase (rxn27109_c), EC 2.3.1.30
   Acetyl-CoA + L-Serine <=> CoA + O-Acetyl-L-serine  (cytosol)
   Genes: ppm:PPSC2_22540 or mbas:ALGA_4344

38. Homoserine O-Succinyltransferase (rxn33981_c), EC 2.3.1.46
   Succinyl-CoA + L-Homoserine => CoA + O-Succinyl-L-homoserine  (cytosol)
   Genes: ppm:PPSC2_07240

39. METBALT-RXN (rxn27994_c), EC 2.5.1.48, 4.3.1.-
   O-Succinyl-L-homoserine + H2O => NH3 + Succinate + H+ + 2-Oxobutyrate  (cytosol)
   Genes: ppq:PPSQR21_015370 or tma:TM1270

40. Acetyl-CoA:L-homoserine O-acetyltransferase (rxn01303_c), EC 2.3.1.31
   Acetyl-CoA + L-Homoserine => CoA + O-Acetyl-L-homoserine  (cytosol)
   Genes: ppm:PPSC2_07240